RNA biosynthesis > RNA polymerase II-dependent transcription > transcription initiation > TATA box-binding protein (TBP) regulation > NC2 regulator heterodimer > component beta
Eragrostis curvula, MapMan bin assignment (PLAZA 5.0)

Identifier: 15.3.3.6.1.2
Parent bin: RNA biosynthesis > RNA polymerase II-dependent transcription > transcription initiation > TATA box-binding protein (TBP) regulation > NC2 regulator heterodimer

Genes assigned to this bin (2):
- EJB05_49575
- EJB05_56193
